EMBL GEMs Alkaliphilus metalliredigens QYMF: Folate Metabolism
Organism: Alkaliphilus metalliredigens QYMF
16 reactions and 15 genes.
The model file names no subsystems; reactions are grouped by the subsystem or pathway that their identifiers have in BiGG, VMH, KEGG or MetaCyc, so a group may be only a fragment of its pathway.

1. Formimidoyltransferase cyclodeaminase reversible (FTCD), EC 4.3.1.4
   2 H+ + 5forthf c -> 5,10-Methenyltetrahydrofolate + Ammonium  (cytosol)

2. Methenyltetrahydrofolate cyclohydrolase (MTHFC), EC 3.5.4.9
   H2O + 5,10-Methenyltetrahydrofolate <-> 10-Formyltetrahydrofolate + H+  (cytosol)
   Genes: WP_012063161.1 or WP_012063162.1 or WP_012065544.1

3. Methylenetetrahydrofolate dehydrogenase (NADP) (MTHFD), EC 1.5.1.5
   5,10-Methylenetetrahydrofolate + NADP+ <-> 5,10-Methenyltetrahydrofolate + NADPH  (cytosol)
   Genes: WP_012063162.1

4. Tetrahydrofolate aminomethyltransferase (THFAT), EC 2.1.2.10
   H2O + 5,10-Methenyltetrahydrofolate -> 5-Formyltetrahydrofolate + H+  (cytosol)

5. Aminomethyltransferase (FOMETRi), EC 2.1.2.10
   5-Formyltetrahydrofolate + H+ -> H2O + 5,10-Methenyltetrahydrofolate  (cytosol)
   Genes: WP_012065161.1

6. 5 formethyltetrahydrofolate cyclo ligase (FTHFCL), EC 6.3.3.2
   5-Formyltetrahydrofolate + ATP -> ADP + 5,10-Methenyltetrahydrofolate + Phosphate  (cytosol)
   Genes: WP_012065161.1

7. 5-Formyltetrahydrofolate (GLUFT), EC 2.1.2.5
   5-Formyltetrahydrofolate + L-Glutamate + H+ -> 5,6,7,8-Tetrahydrofolate + N-Formyl-L-glutamate  (cytosol)
   Genes: WP_012065106.1

8. Formate-tetrahydrofolate ligase (FTHFLi), EC 6.3.4.3
   ATP + Formate + 5,6,7,8-Tetrahydrofolate -> 10-Formyltetrahydrofolate + ADP + Phosphate  (cytosol)
   Genes: WP_012063160.1

9. Formimidoyltransferase cyclodeaminase (GLUFORT), EC 4.3.1.4
   L-Glutamate + 5forthf c <-> H+ + 5,6,7,8-Tetrahydrofolate + N-Formimidoyl-L-glutamate  (cytosol)
   Genes: WP_012065106.1

10. Glycine Cleavage System (GLYCL), EC 2.1.2.10
   Glycine + NAD+ + 5,6,7,8-Tetrahydrofolate -> CO2 + 5,10-Methylenetetrahydrofolate + NADH + Ammonium  (cytosol)
   Genes: (WP_012062595.1 and WP_012062596.1 and WP_012062597.1 and WP_012062598.1 and WP_012063165.1) or (WP_012062595.1 and WP_012062597.1 and WP_012062598.1 and WP_012063165.1 and WP_012063171.1)

11. 5,10-methylenetetrahydrofolate reductase (NADH) (MTHFR2), EC 1.5.1.20
   2 H+ + 5,10-Methylenetetrahydrofolate + NADH -> 5-Methyltetrahydrofolate + NAD+  (cytosol)
   Genes: WP_012064466.1

12. 5,10-methylenetetrahydrofolate reductase (NADH) (MTHFR2_1), EC 1.5.1.20
   H+ + 5,10-Methylenetetrahydrofolate + NADH -> 5-Methyltetrahydrofolate + NAD+  (cytosol)
   Genes: WP_012064466.1

13. 5 10 methylenetetrahydrofolatereductase  NADPH (MTHFR3), EC 1.5.1.20
   2 H+ + 5,10-Methylenetetrahydrofolate + NADPH -> 5-Methyltetrahydrofolate + NADP+  (cytosol)
   Genes: WP_012064466.1

14. Glycolaldehyde dehydrogenase (GCALDD), EC 1.2.1.21
   Glycolaldehyde + H2O + NAD+ -> Glycolate + 2 H+ + NADH  (cytosol)

15. 2-amino-4-hydroxy-6-hydroxymethyldihydropteridine diphosphokinase (HPPK)
   ATP + 2 Amino 4 hydroxy 6 hydroxymethyl 7 8 dihydropteridine -> AMP + H+ + 2 Amino 4 hydroxy 6 hydroxymethyl 7 8 dihydropteridine diphosphate  (cytosol)
   Genes: WP_012063299.1

16. Dihydropteroate synthase (FOLD3), EC 2.5.1.15
   4-Aminobenzoate + 2 Amino 4 hydroxy 6 hydroxymethyl 7 8 dihydropteridine diphosphate -> Dihydropteroate + Diphosphate  (cytosol)
   Genes: WP_012063297.1

Genes: WP_012063297.1, WP_012065161.1, WP_012063160.1, WP_012065106.1, WP_012062595.1, WP_012062596.1, WP_012062597.1, WP_012062598.1, WP_012063165.1, WP_012063171.1, WP_012063299.1, WP_012063161.1, WP_012063162.1, WP_012065544.1, WP_012064466.1